Organism: Granulicella aggregans. Proteins placed by automatic annotation (unreviewed entries).

Member: pyridoxal 5'-phosphate synthase (glutamine hydrolyzing) (EC 4.3.3.6); glutaminase (EC 3.5.1.2). Genes: pdxT (HDF16_004213, A0A7W7ZGM3)
  aldehydo-D-ribose 5-phosphate + D-glyceraldehyde 3-phosphate + L-glutamine = pyridoxal 5'-phosphate + L-glutamate + phosphate + 3 H2O + H(+) [RHEA:31507]
  L-glutamine + H2O = L-glutamate + NH4(+) [RHEA:15889]

Pathway: pyridoxal 5'-phosphate biosynthesis (cofactor biosynthesis) in Granulicella aggregans.
